Organism: Roseinatronobacter monicus. Proteins placed by automatic annotation (unreviewed entries).

Member: apolipoprotein N-acyltransferase (EC 2.3.1.269). Genes: lnt (BD293_1864, A0A543KDX5)
  N-terminal S-1,2-diacyl-sn-glyceryl-L-cysteinyl-[lipoprotein] + a glycerophospholipid = N-acyl-S-1,2-diacyl-sn-glyceryl-L-cysteinyl-[lipoprotein] + a 2-acyl-sn-glycero-3-phospholipid + H(+) [RHEA:48228]

Pathway: lipoprotein biosynthesis (N-acyl transfer) (protein modification) in Roseinatronobacter monicus.
